Pathway: Linoleic acid metabolism - Podospora pseudopauciseta
KEGG pathway ppsp00591
Organism: Podospora pseudopauciseta (Eukaryotes > Fungi > Ascomycetes > Sordariomycetes)
Projected from a reference pathway through KEGG orthologs, so not all of it need apply to this organism.
Only part of this genome's gene assignments is listed here.
Class: Metabolism > Lipid metabolism

Reactions:
Phosphatidylcholine => Linoleate. Phosphatidylcholine + H2O <=> 1-Acyl-sn-glycero-3-phosphocholine + Linoleate (R07064, EC 3.1.1.4). Catalysed by TAG lipase / steryl ester hydrolase / phospholipase A2 / LPA acyltransferase: TGL5 (QC763_504780).
Linoleate => 8(R)-HPODE. Linoleate + Oxygen <=> 8(R)-HPODE (R07061, EC 1.13.11.60). Catalysed by linoleate 8R-lipoxygenase / 9,12-octadecadienoate 8-hydroperoxide 8R-isomerase: QC763_104690.
8(R)-HPODE <=> 5S,8R-DiHODE (R09905, EC 5.4.4.5). Catalysed by linoleate 8R-lipoxygenase / 9,12-octadecadienoate 8-hydroperoxide 8R-isomerase: QC763_104690.
Linoleate => (8E,10R,12Z)-10-Hydroperoxy-8,12-octadecadienoate. Linoleate + Oxygen <=> (8E,10R,12Z)-10-Hydroperoxy-8,12-octadecadienoate (R09811, EC 1.13.11.62). Catalysed by linoleate 10R-lipoxygenase: QC763_501240.
